Carbohydrate-active enzymes of one genome, by CAZy family (locus or protein name [GenBank protein]).
Glycoside Hydrolases (GH) in 80 proteins; GlycosylTransferases (GT) in 45 proteins; Polysaccharide Lyases (PL) in 1 proteins; Carbohydrate Esterases (CE) in 4 proteins; Carbohydrate-Binding Modules (CBM) in 15 proteins

GH2 (4): MO326_06110 [WLA17072.1]; MO326_13685 [WLA15000.1]; MO326_03950 [WLA16718.1]; MO326_06120 [WLA17074.1]
GH3 (6): MO326_13865 (NagZ) [WLA15033.1]; MO326_19380 [WLA15994.1]; MO326_02130 [WLA16405.1]; MO326_06115 [WLA17073.1]; MO326_12090 (fragment) [WLA17897.1]; MO326_11485 [WLA17886.1]
GH4 (1): MO326_02015 (fragment) [WLA16383.1]
GH5 (4): MO326_17925 (fragment) [WLA15747.1]; MO326_00750 [WLA16165.1]; MO326_00760 [WLA16167.1]; MO326_00755 [WLA16166.1]
GH5+CBM2 (1): MO326_17355 [WLA15653.1]
GH9 (1): MO326_12500 [WLA14788.1]
GH10 (2): MO326_19340 [WLA15987.1]; MO326_19350 [WLA15988.1]
GH13 (3): MO326_02895 (TreY) [WLA16531.1]; MO326_04195 [WLA16759.1]; MO326_02605 (TreS) [WLA16488.1]
GH15 (2): MO326_18815 [WLA15904.1]; MO326_05375 [WLA16950.1]
GH18 (1): MO326_06130 [WLA17076.1]
GH19 (1): MO326_05925 [WLA17036.1]
GH20 (1): MO326_06125 [WLA17075.1]
GH23 (3): MO326_08100 [WLA17419.1]; MO326_17370 [WLA15656.1]; MO326_03995 [WLA16725.1]
GH23+CBM50 (2): MO326_12970 [WLA14869.1]; MO326_15380 [WLA15309.1]
GH28 (2): MO326_12385 [WLA14767.1]; MO326_03115 [WLA16571.1]
GH29 (2): MO326_06135 [WLA17077.1]; MO326_13960 [WLA15051.1]
GH30 (2): MO326_13690 [WLA17909.1]; MO326_17435 [WLA17946.1]
GH31 (1): MO326_10915 [WLA14513.1]
GH33 (1): MO326_05715 [WLA17008.1]
GH35 (3): MO326_06090 [WLA17068.1]; MO326_01995 (fragment) [WLA16379.1]; MO326_02000 (fragment) [WLA16380.1]
GH37 (1): MO326_17365 (TreA) [WLA15655.1]
GH42 (1): MO326_17430 [WLA15664.1]
GH43 (2): MO326_12565 [WLA14801.1]; MO326_19320 [WLA15984.1]
GH43+CBM91 (2): MO326_00345 [WLA16093.1]; MO326_19385 [WLA17973.1]
GH51 (1): MO326_14045 [WLA15067.1]
GH73 (1): MO326_09550 (FlgJ) [WLA17683.1]
GH77 (1): MO326_02900 (MalQ) [WLA16532.1]
GH89 (1): MO326_03955 [WLA16719.1]
GH92 (1): MO326_06095 [WLA17069.1]
GH94 (1): MO326_19180 [WLA15964.1]
GH97 (1): MO326_14070 [WLA15072.1]
GH98+CBM35 (1): MO326_03325 [WLA16609.1]
GH103 (3): MO326_03120 (MltB) [WLA16572.1]; MO326_00690 [WLA16159.1]; MO326_11990 [WLA14697.1]
GH108 (1): MO326_08355 [WLA17462.1]
GH113 (1): MO326_16270 [WLA15453.1]
GH121 (1): MO326_12570 [WLA17899.1]
GH125 (1): MO326_06100 [WLA17070.1]
GH127 (1): MO326_07030 [WLA17239.1]
GH146 (2): MO326_14075 [WLA15073.1]; MO326_12550 [WLA14798.1]
GH186 (1): MO326_19505 [WLA16016.1]
GHnc (3): MO326_14125 [WLA15083.1]; MO326_15170 (MltG) [WLA15272.1]; MO326_03125 [WLA16573.1]
GHnc+GH13 (1): MO326_02600 [WLA16487.1]
GT2 (13): MO326_02515 [WLA16474.1]; MO326_18870 [WLA15911.1]; MO326_06350 [WLA17116.1]; MO326_16290 [WLA15456.1]; MO326_17200 [WLA15624.1]; MO326_16660 [WLA15524.1]; MO326_16640 (fragment) [WLA15520.1]; MO326_17270 [WLA15638.1]; MO326_09840 [WLA17738.1]; MO326_02935 (MdoH) [WLA16538.1]; MO326_19080 [WLA15946.1]; MO326_14885 [WLA15220.1]; MO326_16280 [WLA17933.1]
GT2+GT2 (2): MO326_16655 [WLA15523.1]; MO326_09440 [WLA17860.1]
GT2+GTnc (1): MO326_14755 [WLA15194.1]
GT4 (5): MO326_11725 [WLA14654.1]; MO326_09875 [WLA17745.1]; MO326_09880 [WLA17746.1]; MO326_04350 [WLA16784.1]; MO326_15505 [WLA15326.1]
GT5 (1): MO326_02915 (GlgA) [WLA16534.1]
GT9 (1): MO326_15330 [WLA15301.1]
GT19 (1): MO326_07500 (LpxB) [WLA17310.1]
GT20 (2): MO326_05370 (OtsA) [WLA16949.1]; MO326_19195 (fragment) [WLA15967.1]
GT26 (1): MO326_11700 [WLA14649.1]
GT28 (1): MO326_03710 (MurG) [WLA16676.1]
GT30 (1): MO326_04365 (WaaA) [WLA16787.1]
GT41 (1): MO326_16025 [WLA15413.1]
GT51 (4): MO326_04665 [WLA16837.1]; MO326_15025 (PbpC) [WLA15245.1]; MO326_06345 (MtgA) [WLA17115.1]; MO326_14750 (MrcB) [WLA15193.1]
GT70 (1): MO326_11710 (fragment) [WLA14651.1]
GT84+GH189+GH94 (1): MO326_14915 [WLA15226.1]
GT94 (1): MO326_11720 [WLA14653.1]
GT119 (2): MO326_03105 (RodA) [WLA16569.1]; MO326_03705 (FtsW) [WLA16675.1]
GT121 (2): MO326_04355 [WLA16785.1]; MO326_02510 [WLA16473.1]
GT138 (1): MO326_07215 [WLA17266.1]
GTnc (2): MO326_16315 [WLA15461.1]; MO326_02505 [WLA16472.1]
PL4 (1): MO326_04120 [WLA16746.1]
CE8 (1): MO326_12375 (fragment) [WLA14765.1]
CE9 (1): MO326_03985 (NagA) [WLA16723.1]
CE11 (1): MO326_03740 (LpxC) [WLA16682.1]
CE20 (1): MO326_19395 [WLA15996.1]
CBM13+CBM13 (1): MO326_14635 [WLA15173.1]
CBM48+GH13 (5): MO326_02610 (GlgB) [WLA16489.1]; MO326_02885 (GlgX) [WLA16530.1]; MO326_08965 (GlgX) [WLA17576.1]; MO326_02905 (TreZ) [WLA17779.1]; MO326_02910 [WLA16533.1]
CBM50 (3): MO326_02270 [WLA16429.1]; MO326_02480 [WLA16467.1]; MO326_08865 [WLA17559.1]

Together, these records describe Xanthomonas translucens CIX40.